# Hippo signaling pathway - multiple species - Pieris brassicae (large cabbage white)
KEGG pathway pbx04392
Organism: Pieris brassicae (large cabbage white) (Eukaryotes > Animals > Insects > Lepidoptera)
Genes are placed on KEGG's reference pathway by orthology. The organism may not use every step.
Class: Environmental Information Processing > Signal transduction

## Interactions and regulation (reference wiring, genes placed by orthology)
* ds indirectly activates the complex of kibra + Mer.
* ft indirectly activates the complex of kibra + Mer.
* dco indirectly activates the complex of kibra + Mer.
* kibra indirectly activates the complex of sav + hpo.
* hpo activates wts and mats by phosphorylation.
* wts inhibits yki by phosphorylation.
* jub inhibits sav and wts.
* yki binds scalloped.
* ds indirectly activates the complex of kibra + Mer + ex.
* ft indirectly activates the complex of kibra + Mer + ex.
* dco indirectly activates the complex of kibra + Mer + ex.
* kibra indirectly activates the complex of sav + hpo.
* wts inhibits yki.

## Genes
* ds (123707978): protein dachsous isoform X1 [K16507]
* ft (123714002): cadherin-related tumor suppressor isoform X1 [K16669]
* dco (123714839): casein kinase I [K08960; EC 2.7.11.1]
* Mer (123713528): merlin [K16684]
* kibra (123711736): protein kibra [K16685]
* hpo (123714010): serine/threonine-protein kinase 3 isoform X1 [K04412]
* sav (123716389): protein salvador homolog 1 [K16686]
* wts (123712623): serine/threonine-protein kinase Warts [K08791; EC 2.7.11.1]
* mats (123707943): MOB kinase activator-like 1 [K06685]
* jub (123706931): LIM domain-containing protein jub [K16682]
* yki (123716750): transcriptional coactivator YAP1 isoform X1 [K16687]
* scalloped (123712392): transcriptional enhancer factor TEF-1 isoform X1 [K09448]
* ex (123717358): protein expanded [K16683]
